A KEGG organism pathway
Organism: Galeopterus variegatus (Sunda flying lemur) (Eukaryotes > Animals > Mammals > Dermoptera)
The steps and any description are KEGG's general ones. This genome's genes are matched to them by orthology.

[Interactions and regulation (reference wiring, genes placed by orthology)]
L-Glutamate activates GRIA1/GRIA2, GRIN1 group (GRIN1, GRIN2A, GRIN2B, GRIN2C, GRIN2D) and GRM5/103592255 [GRM1].
GRIA1/GRIA2 acts indirectly on GRIN1 group.
GRIN1 group is linked to CALM1 group (CALM1, CALML4, CALM3, CALML6, CALML5, 103601309 [CALM], 103601992 [CALM]) via Calcium cation.
CALM1 group is linked to CACNA1C and ITPR1/103597698 [ITPR3] via Calcium cation.
CALM1 group activates PPP3CA group (PPP3CA, PPP3CC, PPP3CB, PPP3R2), ADCY1/ADCY8, CAMK2D group (CAMK2D, CAMK2A, CAMK2B, CAMK2G), HRAS/KRAS/NRAS and CAMK4.
ADCY1/ADCY8 is linked to PRKACA/PRKACB and 103595451 [RAPGEF3] via 3',5'-Cyclic AMP.
103595451 [RAPGEF3] activates RAP1A/RAP1B.
RAP1A/RAP1B activates BRAF/RAF1/ARAF.
BRAF/RAF1/ARAF activates MAP2K1/MAP2K2.
MAP2K1/MAP2K2 activates MAPK1/MAPK3.
MAPK1/MAPK3 activates RPS6KA3 group (RPS6KA3, RPS6KA6, RPS6KA1, 103598337 [RPS6KA]).
RPS6KA3 group activates ATF4 by phosphorylation.
PRKACA/PRKACB activates RAP1A/RAP1B and MAPK1/MAPK3.
PRKACA/PRKACB activates GRIA1/GRIA2 and PPP1R1A by phosphorylation.
PPP1R1A inhibits PPP1CB group (PPP1CB, PPP1CA, PPP1CC, 103582032 [PPP1C], 103607967 [PPP1C]).
PPP1CB group inhibits CAMK2D group.
CAMK2D group activates GRM5/103592255 [GRM1].
CAMK2D group activates GRIA1/GRIA2 by phosphorylation.
CAMK2D group acts indirectly on MAPK1/MAPK3.
GRM5/103592255 [GRM1] activates GNAQ.
GNAQ activates PLCB3 group (PLCB3, PLCB1, PLCB4, 103588545 [PLCB], 103591300 [PLCB]).
PLCB3 group is linked to PRKCA group (PRKCA, PRKCB, PRKCG, 103583388 [PRKCG]) via Diacylglycerol.
PLCB3 group is linked to ITPR1/103597698 [ITPR3] via D-myo-Inositol 1,4,5-trisphosphate.
PRKCA group acts indirectly on GRIN1 group.
PPP3CA group inhibits PPP1R1A.
HRAS/KRAS/NRAS activates BRAF/RAF1/ARAF.
CAMK4 activates EP300/CREBBP by phosphorylation.
EP300/CREBBP binds ATF4.

[Genes]
CALM1 (103588449): calmodulin [K02183]
CALML4 (103591330): calmodulin-like protein 4 isoform X1 [K02183]
CALM3 (103592983): LOW QUALITY PROTEIN: calmodulin [K02183]
CALML6 (103599723): LOW QUALITY PROTEIN: calmodulin-like protein 6 [K02183]
103601309: calmodulin-like protein 3 [K02183]
CALML5 (103601310): calmodulin-like protein 5 [K02183]
103601992: calmodulin-like [K02183]
PRKCA (103599847): protein kinase C alpha type [K02677; EC 2.7.11.13]
HRAS (103610513): GTPase HRas isoform X1 [K02833]
PRKACA (103585135): cAMP-dependent protein kinase catalytic subunit alpha isoform X1 [K04345; EC 2.7.11.11]
PRKACB (103589593): cAMP-dependent protein kinase catalytic subunit beta isoform X1 [K04345; EC 2.7.11.11]
PPP3CA (103591114): serine/threonine-protein phosphatase 2B catalytic subunit alpha isoform [K04348; EC 3.1.3.16]
PPP3CC (103598106): serine/threonine-protein phosphatase 2B catalytic subunit gamma isoform isoform X1 [K04348; EC 3.1.3.16]
PPP3CB (103598210): serine/threonine-protein phosphatase 2B catalytic subunit beta isoform isoform X1 [K04348; EC 3.1.3.16]
RAP1A (103589910): ras-related protein Rap-1A [K04353]
BRAF (103596180): serine/threonine-protein kinase B-raf isoform X1 [K04365; EC 2.7.11.1]
RAF1 (103590618): RAF proto-oncogene serine/threonine-protein kinase [K04366; EC 2.7.11.1]
MAP2K1 (103596129): dual specificity mitogen-activated protein kinase kinase 1 [K04368; EC 2.7.12.2]
MAP2K2 (103600170): dual specificity mitogen-activated protein kinase kinase 2 isoform X1 [K04369; EC 2.7.12.2]
MAPK1 (103592192): mitogen-activated protein kinase 1 [K04371; EC 2.7.11.24]
MAPK3 (103600324): mitogen-activated protein kinase 3 [K04371; EC 2.7.11.24]
RPS6KA3 (103590810): ribosomal protein S6 kinase alpha-3 [K04373; EC 2.7.11.1]
103598337: ribosomal protein S6 kinase alpha-2 [K04373; EC 2.7.11.1]
RPS6KA6 (103601216): ribosomal protein S6 kinase alpha-6 isoform X1 [K04373; EC 2.7.11.1]
RPS6KA1 (103601761): ribosomal protein S6 kinase alpha-1 [K04373; EC 2.7.11.1]
ATF4 (103599295): cyclic AMP-dependent transcription factor ATF-4 [K04374]
EP300 (103591893): histone acetyltransferase p300 [K04498; EC 2.3.1.48]
CREBBP (103595030): CREB-binding protein isoform X1 [K04498; EC 2.3.1.48]
CAMK2D (103583890): calcium/calmodulin-dependent protein kinase type II subunit delta isoform X1 [K04515; EC 2.7.11.17]
CAMK2A (103585039): calcium/calmodulin-dependent protein kinase type II subunit alpha [K04515; EC 2.7.11.17]
CAMK2B (103592962): calcium/calmodulin-dependent protein kinase type II subunit beta isoform X1 [K04515; EC 2.7.11.17]
CAMK2G (103595135): calcium/calmodulin-dependent protein kinase type II subunit gamma [K04515; EC 2.7.11.17]
103592255: metabotropic glutamate receptor 1 [K04603]
GRM5 (103600566): metabotropic glutamate receptor 5 [K04604]
GNAQ (103587098): guanine nucleotide-binding protein G(q) subunit alpha [K04634]
CACNA1C (103595029): voltage-dependent L-type calcium channel subunit alpha-1C [K04850]
ITPR1 (103598637): inositol 1,4,5-trisphosphate receptor type 1 [K04958]
103597698: inositol 1,4,5-trisphosphate receptor type 3 [K04960]
GRIA1 (103602798): glutamate receptor 1 isoform X1 [K05197]
GRIA2 (103606746): glutamate receptor 2 [K05198]
GRIN1 (103593496): glutamate receptor ionotropic, NMDA 1 isoform X1 [K05208]
GRIN2A (103590387): glutamate receptor ionotropic, NMDA 2A [K05209]
GRIN2B (103592420): glutamate receptor ionotropic, NMDA 2B [K05210]
GRIN2C (103603698): glutamate receptor ionotropic, NMDA 2C [K05211]
GRIN2D (103587773): glutamate receptor ionotropic, NMDA 2D [K05212]
PLCB3 (103586228): 1-phosphatidylinositol 4,5-bisphosphate phosphodiesterase beta-3 [K05858; EC 3.1.4.11]
103588545: 1-phosphatidylinositol 4,5-bisphosphate phosphodiesterase beta-2-like [K05858; EC 3.1.4.11]
103591300: 1-phosphatidylinositol 4,5-bisphosphate phosphodiesterase beta-2 isoform X1 [K05858; EC 3.1.4.11]
PLCB1 (103596484): LOW QUALITY PROTEIN: 1-phosphatidylinositol 4,5-bisphosphate phosphodiesterase beta-1 [K05858; EC 3.1.4.11]
PLCB4 (103606378): 1-phosphatidylinositol 4,5-bisphosphate phosphodiesterase beta-4 [K05858; EC 3.1.4.11]
CAMK4 (103603361): calcium/calmodulin-dependent protein kinase type IV [K05869; EC 2.7.11.17]
PPP3R2 (103604521): calcineurin subunit B type 2 isoform X1 [K06268]
103582032: LOW QUALITY PROTEIN: serine/threonine-protein phosphatase PP1-beta catalytic subunit-like [K06269; EC 3.1.3.16]
PPP1CB (103585436): serine/threonine-protein phosphatase PP1-beta catalytic subunit [K06269; EC 3.1.3.16]
PPP1CA (103589995): LOW QUALITY PROTEIN: serine/threonine-protein phosphatase PP1-alpha catalytic subunit [K06269; EC 3.1.3.16]
PPP1CC (103598453): serine/threonine-protein phosphatase PP1-gamma catalytic subunit isoform X1 [K06269; EC 3.1.3.16]
103607967: LOW QUALITY PROTEIN: serine/threonine-protein phosphatase PP1-beta catalytic subunit-like [K06269; EC 3.1.3.16]
KRAS (103599501): GTPase KRas [K07827]
NRAS (103589329): GTPase NRas [K07828]
RAP1B (103595400): ras-related protein Rap-1b [K07836]
103595451: Rap guanine nucleotide exchange factor 3 [K08014]
ADCY1 (103599611): adenylate cyclase type 1 [K08041; EC 4.6.1.1]
ADCY8 (103591872): adenylate cyclase type 8 [K08048; EC 4.6.1.1]
PPP1R1A (103606620): protein phosphatase 1 regulatory subunit 1A [K08050]
ARAF (103594183): serine/threonine-protein kinase A-Raf [K08845; EC 2.7.11.1]
PRKCB (103592574): protein kinase C beta type isoform X1 [K19662; EC 2.7.11.13]
103583388: protein kinase C gamma type [K19663; EC 2.7.11.13]
PRKCG (103599669): protein kinase C gamma type [K19663; EC 2.7.11.13]

This pathway is Long-term potentiation - Galeopterus variegatus (Sunda flying lemur).
KEGG pathway gvr04720
Class: Organismal Systems > Nervous system
